# Styrene degradation - Stenotrophomonas indicatrix
KEGG pathway sinc00643
Organism: Stenotrophomonas indicatrix (Prokaryotes > Bacteria > other Gammaproteobacteria > Stenotrophomonas)
Derived from the reference map by orthology, which does not show that the pathway is active here.
Class: Metabolism > Xenobiotics biodegradation and metabolism

Reactions:
  Homogentisate => 4-Maleylacetoacetate. Homogentisate + Oxygen <=> 4-Maleylacetoacetate (R02519, EC 1.13.11.5). Catalysed by homogentisate 1,2-dioxygenase: hmgA (DAIF1_38680).
  4-Maleylacetoacetate <=> 4-Fumarylacetoacetate (R03181, EC 5.2.1.2). Catalysed by maleylacetoacetate isomerase: nagL (DAIF1_05410).
  4-Fumarylacetoacetate => Fumarate + Acetoacetate. Acetoacetate + Fumarate <=> 4-Fumarylacetoacetate + H2O (R01364, EC 3.7.1.2). Catalysed by fumarylacetoacetate (FAA) hydrolase: DAIF1_05400.
  Acrylamide => Acrylic acid. Acrylic acid + Ammonia <=> Acrylamide + H2O (R05551, EC 3.5.1.4). Catalysed by amidase: gatA (DAIF1_08440), DAIF1_37740.
  2-Phenylacetamide => Phenylacetic acid. 2-Phenylacetamide + H2O <=> Phenylacetic acid + Ammonia (R02540, EC 3.5.1.4). Catalysed by amidase: gatA, DAIF1_37740.
